Pyridoxine 5'-phosphate biosynthesis in Blastopirellula marina DSM 3645

Class: Cofactor biosynthesis. Proteins placed by automatic annotation (unreviewed entries).

Sub-pathway: pyridoxine 5'-phosphate from D-erythrose 4-phosphate
Step 3 of 5: phosphoserine transaminase (EC 2.6.1.52). Genes: serC (DSM3645_20222, A4A2Q5)
  4-(phosphooxy)-L-threonine + 2-oxoglutarate = (R)-3-hydroxy-2-oxo-4-phosphooxybutanoate + L-glutamate [RHEA:16573]
  O-phospho-L-serine + 2-oxoglutarate = 3-phosphooxypyruvate + L-glutamate [RHEA:14329]
Step 5 of 5: pyridoxine 5'-phosphate synthase (EC 2.6.99.2). Genes: pdxJ (DSM3645_27001, A3ZZV6)
  3-amino-2-oxopropyl phosphate + 1-deoxy-D-xylulose 5-phosphate = pyridoxine 5'-phosphate + phosphate + 2 H2O + H(+) [RHEA:15265]
